A KEGG organism pathway
Organism: Pectobacterium araliae (Prokaryotes > Bacteria > Enterobacteria > Pectobacterium)
Derived from the reference map by orthology, which does not show that the pathway is active here.
Only part of this genome's gene assignments is listed here.

## Genes
wecA_1 (PEC302110_01540): UDP-GlcNAc:undecaprenyl-phosphate/decaprenyl-phosphate GlcNAc-1-phosphate transferase [K02851; EC 2.7.8.33, 2.7.8.35]
wecA_2 (PEC302110_12670): UDP-GlcNAc:undecaprenyl-phosphate/decaprenyl-phosphate GlcNAc-1-phosphate transferase [K02851; EC 2.7.8.33, 2.7.8.35]

The pathway described above: O-Antigen repeat unit biosynthesis - Pectobacterium araliae
KEGG pathway parl00542
Class: Metabolism > Glycan biosynthesis and metabolism

O-antigen is a repetitive glycan polymer synthesized as the most variable part in the lipopolysaccharide (LPS) biosynthesis (map00541). Structural diversity of O-antigen repeat units results from genetic diversity as summarized here for completely sequenced Escherichia coli genomes, many of which are for pathogenic strains.
